Organism: Liparis tanakae. Proteins placed by automatic annotation (unreviewed entries).

Member: molybdopterin molybdotransferase (EC 2.10.1.1); molybdopterin adenylyltransferase (EC 2.7.7.75). Genes: GPHN (EYF80_027751, A0A4Z2HAH0), Gphn_1 (EYF80_013627, A0A4Z2IDR3)
  adenylyl-molybdopterin + molybdate = Mo-molybdopterin + AMP + H(+) [RHEA:35047]
  molybdopterin + ATP + H(+) = adenylyl-molybdopterin + diphosphate [RHEA:31331]
Member: cyclic pyranopterin monophosphate synthase (EC 4.6.1.17); GTP 3',8-cyclase (EC 4.1.99.22). Genes: MOCS1 (EYF80_037757, A0A4Z2GH99)
  (8S)-3',8-cyclo-7,8-dihydroguanosine 5'-triphosphate = cyclic pyranopterin phosphate + diphosphate [RHEA:49580]
  GTP + AH2 + S-adenosyl-L-methionine = (8S)-3',8-cyclo-7,8-dihydroguanosine 5'-triphosphate + 5'-deoxyadenosine + L-methionine + A + H(+) [RHEA:49576]
Other members. Genes: Gphn_0 (EYF80_027753, A0A4Z2H9T6), Gphn_3 (EYF80_013624, A0A4Z2IG40)

Pathway: molybdopterin biosynthesis (cofactor biosynthesis) in Liparis tanakae.
